Organism: Devosia chinhatensis. Proteins placed by automatic annotation (unreviewed entries).

Member: glucose-1-phosphate adenylyltransferase (EC 2.7.7.27). Genes: glgC (VE26_09720, A0A0F5FPF9)
  alpha-D-glucose 1-phosphate + ATP + H(+) = ADP-alpha-D-glucose + diphosphate [RHEA:12120]
Member: starch synthase (EC 2.4.1.21). Genes: glgA (VE26_09715, A0A0F5FNI8)
  [(1->4)-alpha-D-glucosyl](n) + ADP-alpha-D-glucose = [(1->4)-alpha-D-glucosyl](n+1) + ADP + H(+) [RHEA:18189]
Other members. Genes: glgB (VE26_09725, A0A0F5FMM6)

Pathway: glycogen biosynthesis (glycan biosynthesis) in Devosia chinhatensis.
